A KEGG organism pathway
Organism: Rhinopithecus bieti (black snub-nosed monkey) (Eukaryotes > Animals > Mammals > Primates)
Derived from the reference map by orthology, which does not show that the pathway is active here.

Interactions and regulation (reference wiring, genes placed by orthology)
- TNFSF10 activates TNFRSF10A/TNFRSF10B.
- TNFRSF10A/TNFRSF10B activates FADD.
- FADD activates CASP8 and CASP10.
- CASP10 activates BID.
- CASP8 activates CASP6, 108512689 [CASP3], CASP7 and BID.
- CASP6 inhibits LMNA/LMNB2/LMNB1 and ACTG1/ACTB/108538232 [ACTB_G1].
- CASP7 inhibits PARP1 group (PARP1, PARP2, PARP4, PARP3) and ACTG1/ACTB/108538232 [ACTB_G1].
- 108512689 [CASP3] inhibits SPTAN1, PARP1 group, DFFA and ACTG1/ACTB/108538232 [ACTB_G1].
- FASLG activates FAS.
- FAS activates FADD and DAXX.
- DAXX activates MAP3K5.
- MAP3K5 activates MAPK9/MAPK10/MAPK8 by phosphorylation.
- MAPK9/MAPK10/MAPK8 inhibits BCL2L1 and BCL2 by phosphorylation.
- MAPK9/MAPK10/MAPK8 activates BID.
- MAPK9/MAPK10/MAPK8 activates BAD, JUN and FOS by phosphorylation.
- BAD inhibits BCL2.
- BCL2 inhibits BAX and BAK1.
- BCL2L1 inhibits BAX and BAK1.
- FOS induces expression of TP53, FAS, FASLG and BCL2L11.
- JUN induces expression of TP53, FAS, FASLG and BCL2L11.
- CFLAR inhibits CASP8 and CASP10.
- The complex of TRAF2 + ERN1 activates MAP3K5.
- EIF2AK3 phosphorylates EIF2S1.
- EIF2S1 activates ATF4.
- ATF4 induces expression of DDIT3.
- DDIT3 indirectly inhibits BCL2L1 and BCL2.
- Calcium cation activates CAPN1/CAPN2.
- CAPN1/CAPN2 activates 108513174 [CASP12].
- 108513174 [CASP12] activates 108512689 [CASP3] and CASP7.
- NOL3/108515415 [NOL3] represses expression of CASP8.
- GZMB inhibits TUBAL3 group (TUBAL3, TUBA8, 108518420 [TUBA], 108525461 [TUBA], 108525726 [TUBA]), MCL1, LMNA/LMNB2/LMNB1, PARP1 group and DFFA.
- GZMB activates 108512689 [CASP3], CASP7, CASP8 and BID.
- TNF activates TNFRSF1A.
- TNFRSF1A activates the complex of FADD + TRADD and the complex of TRAF2 + RIPK1 + TRADD.
- The complex of FADD + TRADD activates CASP8 and CASP10.
- TRAF2 activates DAB2IP and MAP3K14.
- DAB2IP activates MAP3K5.
- MAP3K14 activates CHUK/IKBKB/IKBKG by phosphorylation.
- CHUK/IKBKB/IKBKG phosphorylates NFKBIA.
- NFKBIA dissociates from NFKB1/RELA.
- NFKB1/RELA induces expression of PTPN13, CFLAR, BIRC2/BIRC3/BIRC5, GADD45B/GADD45A/GADD45G, TRAF1/TRAF2, BCL2L1 and BCL2A1.
- The complex of CASP2 + PIDD1 activates BID.
- CTSB group (CTSB, CTSC, CTSD, CTSF, CTSH, CTSK, CTSL, CTSO, CTSS, CTSV, CTSW, CTSZ, 108521151 [CTSL], 108543421 [CTSL]) inhibits BCL2L1, BCL2 and BIRC2/BIRC3/BIRC5.
- CTSB group activates BID.
- BIRC2/BIRC3/BIRC5 inhibits CASP9, 108512689 [CASP3] and CASP7.
- CASP9 inhibits PARP1 group.
- CASP9 activates CASP6, 108512689 [CASP3] and CASP7.
- MCL1 inhibits BCL2L11.
- BCL2L11 inhibits BCL2L1 and BCL2.
- BCL2L11 activates BAX.
- DIABLO inhibits BIRC2/BIRC3/BIRC5.
- SEPTIN4 inhibits BIRC2/BIRC3/BIRC5.
- HTRA2 inhibits BIRC2/BIRC3/BIRC5.
- ATM activates TP53 by phosphorylation.
- TP53 induces expression of BAK1, BAX, PIDD1, BID, APAF1, FAS, TNFRSF10A/TNFRSF10B, 108523458 [BBC3] and PMAIP1.
- PMAIP1 inhibits BCL2 and BCL2L1.
- 108523458 [BBC3] inhibits BCL2 and BCL2L1.
- CYCS group (CYCS, 108523439 [CYC], 108524923 [CYC], 108530087 [CYC], 108532915 [CYC], 108533297 [CYC], 108535521 [CYC], 108536287 [CYC], 108538827 [CYC]) activates CASP9.
- CYCS group binds APAF1.
- APAF1 activates CASP9.
- NGF activates NTRK1.
- NTRK1 indirectly activates PIK3CA group (PIK3CA, PIK3CD, PIK3CB, PIK3R2, PIK3R3, PIK3R1) and HRAS/KRAS/NRAS.
- HRAS/KRAS/NRAS activates RAF1.
- RAF1 activates MAP2K1/MAP2K2 by phosphorylation.
- MAP2K1/MAP2K2 activates MAPK3/MAPK1 by phosphorylation.
- MAPK3/MAPK1 indirectly induces expression of BCL2.
- PIK3CA group activates Phosphatidylinositol-3,4,5-trisphosphate.
- IL3 activates IL3RA/CSF2RB.
- IL3RA/CSF2RB activates HRAS/KRAS/NRAS.
- IL3RA/CSF2RB indirectly activates PIK3CA group.
- AKT3/AKT1/AKT2 inhibits BAD by phosphorylation.
- AKT3/AKT1/AKT2 activates CHUK/IKBKB/IKBKG by phosphorylation.

Genes
- MAP2K2 (108512087): dual specificity mitogen-activated protein kinase kinase 2 [K04369; EC 2.7.12.2]
- AKT3 (108512498): RAC-gamma serine/threonine-protein kinase [K04456; EC 2.7.11.1]
- 108512689: LOW QUALITY PROTEIN: caspase-3-like [K02187; EC 3.4.22.56]
- SPTAN1 (108512787): spectrin alpha chain, non-erythrocytic 1 [K06114]
- ENDOG (108512788): LOW QUALITY PROTEIN: endonuclease G, mitochondrial [K01173]
- PIDD1 (108513008): p53-induced death domain-containing protein 1 [K10130]
- 108513174: caspase 12 [K04741; EC 3.4.22.-]
- BIRC2 (108514076): baculoviral IAP repeat-containing protein 2 isoform X1 [K16060]
- BIRC3 (108514077): baculoviral IAP repeat-containing protein 3 [K16060]
- RIPK1 (108514229): LOW QUALITY PROTEIN: receptor-interacting serine/threonine-protein kinase 1 [K02861; EC 2.7.11.1]
- TP53 (108514363): cellular tumor antigen p53 isoform X1 [K04451]
- MAP2K1 (108514672): dual specificity mitogen-activated protein kinase kinase 1 [K04368; EC 2.7.12.2]
- GZMB (108515190): granzyme B isoform X1 [K01353; EC 3.4.21.79]
- TRADD (108515408): tumor necrosis factor receptor type 1-associated DEATH domain protein isoform X1 [K03171]
- PARP4 (108515410): poly [ADP-ribose] polymerase 4 [K10798; EC 2.4.2.-]
- 108515415: nucleolar protein 3 [K28177]
- NOL3 (108515416): nucleolar protein 3 [K28177]
- LMNA (108515510): lamin isoform X1 [K12641]
- NTRK1 (108515538): high affinity nerve growth factor receptor isoform X1 [K03176; EC 2.7.10.1]
- ITPR3 (108516255): inositol 1,4,5-trisphosphate receptor type 3 [K04960]
- BAK1 (108516259): bcl-2 homologous antagonist/killer [K14021]
- ATM (108517380): LOW QUALITY PROTEIN: serine-protein kinase ATM [K04728; EC 2.7.11.1]
- MAPK9 (108517508): mitogen-activated protein kinase 9 isoform X1 [K04440; EC 2.7.11.24]
- RAF1 (108517986): RAF proto-oncogene serine/threonine-protein kinase isoform X1 [K04366; EC 2.7.11.1]
- BCL2L11 (108518065): LOW QUALITY PROTEIN: bcl-2-like protein 11 [K16341]
- 108518420: tubulin alpha-4A chain-like [K07374]
- CSF2RB (108518477): cytokine receptor common subunit beta isoform X1 [K04738]
- CTSW (108518640): cathepsin W [K08569; EC 3.4.22.-]
- CTSF (108518671): LOW QUALITY PROTEIN: cathepsin F [K01373; EC 3.4.22.41]
- IKBKG (108518784): NF-kappa-B essential modulator [K07210]
- EIF2AK3 (108518882): LOW QUALITY PROTEIN: eukaryotic translation initiation factor 2-alpha kinase 3 [K08860; EC 2.7.11.1]
- NFKBIA (108519636): NF-kappa-B inhibitor alpha [K04734]
- PARP3 (108519663): poly [ADP-ribose] polymerase 3 [K10798; EC 2.4.2.-]
- DDIT3 (108519685): DNA damage-inducible transcript 3 protein isoform X1 [K04452]
- TNF (108520255): tumor necrosis factor isoform X1 [K03156]
- ATF4 (108520463): cyclic AMP-dependent transcription factor ATF-4 [K04374]
- PTPN13 (108520611): LOW QUALITY PROTEIN: tyrosine-protein phosphatase non-receptor type 13 [K02374]
- IL3RA (108520941): interleukin-3 receptor subunit alpha isoform X1 [K04737]
- MAPK10 (108521141): mitogen-activated protein kinase 10 isoform X1 [K04440; EC 2.7.11.24]
- 108521151: LOW QUALITY PROTEIN: putative inactive cathepsin L-like protein CTSL3P [K01365; EC 3.4.22.15]
- CTSL (108521156): cathepsin L1 [K01365; EC 3.4.22.15]
- SEPTIN4 (108521631): septin-4 isoform X1 [K16943]
- AKT1 (108521880): LOW QUALITY PROTEIN: RAC-alpha serine/threonine-protein kinase [K04456; EC 2.7.11.1]
- IL3 (108521978): interleukin-3 [K04736]
- MAP3K5 (108522968): mitogen-activated protein kinase kinase kinase 5 [K04426; EC 2.7.11.25]
- AIFM1 (108523380): LOW QUALITY PROTEIN: apoptosis-inducing factor 1, mitochondrial [K04727; EC 1.-.-.-]
- 108523439: cytochrome c [K08738]
- 108523458: Bcl-2-binding component 3 [K10132]
- BAX (108523624): apoptosis regulator BAX isoform X1 [K02159]
- MAPK3 (108523695): mitogen-activated protein kinase 3 isoform X1 [K04371; EC 2.7.11.24]
- ITPR2 (108523739): LOW QUALITY PROTEIN: inositol 1,4,5-trisphosphate receptor type 2 [K04959]
- KRAS (108523748): GTPase KRas isoform X1 [K07827]
- CYCS (108524009): cytochrome c [K08738]
- BCL2L1 (108524131): bcl-2-like protein 1 isoform X1 [K04570]
- CASP9 (108524269): caspase-9 isoform X1 [K04399; EC 3.4.22.62]
- 108524923: cytochrome c [K08738]
- 108525461: tubulin alpha-1A chain-like [K07374]
- 108525726: tubulin alpha-1 chain [K07374]
- FASLG (108526259): tumor necrosis factor ligand superfamily member 6 [K04389]
- PMAIP1 (108526400): phorbol-12-myristate-13-acetate-induced protein 1 [K10131]
- BCL2 (108526412): apoptosis regulator Bcl-2 isoform X1 [K02161]
- FAS (108526609): tumor necrosis factor receptor superfamily member 6 isoform X1 [K04390]
- PARP2 (108527305): poly [ADP-ribose] polymerase 2 [K10798, K28005; EC 2.4.2.-, 2.4.2.30]
- NRAS (108528122): GTPase NRas [K07828]
- NGF (108528126): beta-nerve growth factor isoform X1 [K02582]
- CAPN2 (108528248): calpain-2 catalytic subunit [K03853; EC 3.4.22.53]
- ITPR1 (108528737): inositol 1,4,5-trisphosphate receptor type 1 isoform X1 [K04958]
- CTSO (108529021): LOW QUALITY PROTEIN: cathepsin O [K01374; EC 3.4.22.42]
- CTSV (108529277): cathepsin L2 [K01375; EC 3.4.22.43]
- TUBAL3 (108529896): tubulin alpha chain-like 3 [K07374]
- 108530087: cytochrome c [K08738]
- PRF1 (108530336): perforin-1 [K07818]
- CTSD (108531312): cathepsin D [K01379; EC 3.4.23.5]
- LMNB2 (108531449): lamin-B2 isoform X1 [K07611]
- GADD45B (108531451): growth arrest and DNA damage-inducible protein GADD45 beta [K04402]
- HTRA2 (108531686): serine protease HTRA2, mitochondrial isoform X1 [K08669; EC 3.4.21.108]
- CASP8 (108532002): caspase-8 isoform X1 [K04398; EC 3.4.22.61]
- CASP10 (108532107): caspase-10 isoform X1 [K04400; EC 3.4.22.63]
- CFLAR (108532119): CASP8 and FADD-like apoptosis regulator isoform X1 [K04724]
- MAP3K14 (108532216): mitogen-activated protein kinase kinase kinase 14 [K04466; EC 2.7.11.25]
- NFKB1 (108532817): nuclear factor NF-kappa-B p105 subunit isoform X1 [K02580]
- GADD45A (108532870): growth arrest and DNA damage-inducible protein GADD45 alpha [K04402]
- 108532915: cytochrome c [K08738]
- JUN (108532921): transcription factor AP-1 [K04448]
- PIK3CA (108532960): LOW QUALITY PROTEIN: phosphatidylinositol 4,5-bisphosphate 3-kinase catalytic subunit alpha isoform [K00922; EC 2.7.1.153]
- CTSK (108533261): cathepsin K [K01371; EC 3.4.22.38]
- CTSS (108533262): cathepsin S [K01368; EC 3.4.22.27]
- MCL1 (108533266): induced myeloid leukemia cell differentiation protein Mcl-1 isoform X1 [K02539]
- 108533297: cytochrome c [K08738]
- EIF2S1 (108533712): eukaryotic translation initiation factor 2 subunit 1 [K03237]
- ACTG1 (108534125): actin, cytoplasmic 2 [K05692]
- BIRC5 (108534183): baculoviral IAP repeat-containing protein 5 [K08731]
- PIK3R2 (108534276): phosphatidylinositol 3-kinase regulatory subunit beta [K02649]
- FOS (108534930): proto-oncogene c-Fos [K04379]
- CHUK (108535077): inhibitor of nuclear factor kappa-B kinase subunit alpha isoform X1 [K04467; EC 2.7.11.10]
- 108535521: cytochrome c [K08738]
- PIK3R3 (108535636): phosphatidylinositol 3-kinase regulatory subunit gamma isoform X1 [K02649]
- PARP1 (108535931): poly [ADP-ribose] polymerase 1 [K24070; EC 2.4.2.30]
- DFFB (108535981): LOW QUALITY PROTEIN: DNA fragmentation factor subunit beta [K02311; EC 3.-.-.-]
- MAPK1 (108536070): mitogen-activated protein kinase 1 [K04371; EC 2.7.11.24]
- ERN1 (108536259): serine/threonine-protein kinase/endoribonuclease IRE1 [K08852; EC 2.7.11.1, 3.1.26.-]
- 108536287: cytochrome c [K08738]
- TNFRSF1A (108536511): tumor necrosis factor receptor superfamily member 1A [K03158]
- CTSB (108536689): cathepsin B isoform X1 [K01363; EC 3.4.22.1]
- DAB2IP (108537084): LOW QUALITY PROTEIN: disabled homolog 2-interacting protein [K19901]
- TRAF1 (108537107): TNF receptor-associated factor 1 isoform X1 [K03172]
- LMNB1 (108537706): lamin-B1 [K07611]
- MAPK8 (108537794): mitogen-activated protein kinase 8 [K04440; EC 2.7.11.24]
- TNFRSF10A (108537955): tumor necrosis factor receptor superfamily member 10A [K04722]
- 108538232: LOW QUALITY PROTEIN: actin-like [K05692]
- ACTB (108538237): actin, cytoplasmic 1 [K05692]
- GADD45G (108538612): growth arrest and DNA damage-inducible protein GADD45 gamma [K04402]
- CTSH (108538647): pro-cathepsin H isoform X1 [K01366; EC 3.4.22.16]
- BCL2A1 (108538660): bcl-2-related protein A1 isoform X1 [K02162]
- FADD (108538801): FAS-associated death domain protein [K02373]
- 108538827: cytochrome c [K08738]
- AKT2 (108539069): RAC-beta serine/threonine-protein kinase isoform X1 [K04456; EC 2.7.11.1]
- CTSC (108539152): dipeptidyl peptidase 1 [K01275; EC 3.4.14.1]
- DFFA (108539346): DNA fragmentation factor subunit alpha isoform X1 [K02310]
- PIK3CD (108539355): phosphatidylinositol 4,5-bisphosphate 3-kinase catalytic subunit delta isoform isoform X1 [K00922; EC 2.7.1.153]
- DAXX (108540273): death domain-associated protein 6 isoform X1 [K02308]
- TNFSF10 (108540415): tumor necrosis factor ligand superfamily member 10 [K04721]
- IKBKB (108540719): inhibitor of nuclear factor kappa-B kinase subunit beta isoform X1 [K07209; EC 2.7.11.10]
- TNFRSF10B (108540791): tumor necrosis factor receptor superfamily member 10B isoform X1 [K04722]
- CASP6 (108541015): caspase-6 isoform X1 [K04396; EC 3.4.22.59]
- DIABLO (108541060): diablo homolog, mitochondrial isoform X1 [K10522]
- PIK3R1 (108541175): phosphatidylinositol 3-kinase regulatory subunit alpha isoform X1 [K02649]
- CTSZ (108541622): cathepsin Z [K08568; EC 3.4.18.1]
- BID (108541711): BH3-interacting domain death agonist [K04726]
- TUBA8 (108541714): tubulin alpha-8 chain [K07374]
- CASP7 (108542466): caspase-7 [K04397; EC 3.4.22.60]
- BAD (108542734): bcl2-associated agonist of cell death isoform X1 [K02158]
- TRAF2 (108542901): TNF receptor-associated factor 2 isoform X1 [K03173; EC 2.3.2.27]
- CAPN1 (108543285): calpain-1 catalytic subunit [K01367; EC 3.4.22.52]
- 108543421: cathepsin L1-like [K01365; EC 3.4.22.15]
- APAF1 (108543462): LOW QUALITY PROTEIN: apoptotic protease-activating factor 1 [K02084]
- RELA (108543519): transcription factor p65 [K04735]
- HRAS (108543525): GTPase HRas isoform X1 [K02833]
- CASP2 (108544234): caspase-2 isoform X1 [K02186; EC 3.4.22.55]
- PIK3CB (108544591): LOW QUALITY PROTEIN: phosphatidylinositol 4,5-bisphosphate 3-kinase catalytic subunit beta isoform [K00922; EC 2.7.1.153]

Compounds on the reference map, across all species
Hydrogen peroxide; Calcium cation; Sphingosine; Phosphatidylinositol-3,4,5-trisphosphate

This pathway is Apoptosis - Rhinopithecus bieti (black snub-nosed monkey).
KEGG pathway rbb04210
Class: Cellular Processes > Cell growth and death

Apoptosis is a genetically programmed process for the elimination of damaged or redundant cells by activation of caspases (aspartate-specific cysteine proteases). The onset of apoptosis is controlled by numerous interrelating processes. The 'extrinsic' pathway involves stimulation of members of the tumor necrosis factor (TNF) receptor subfamily, such as TNFRI, CD95/Fas or TRAILR (death receptors), located at the cell surface, by their specific ligands, such as TNF-alpha, FasL or TRAIL, respectively. The 'intrinsic' pathway is activated mainly by non-receptor stimuli, such as DNA damage, ER stress, metabolic stress, UV radiation or growth-factor deprivation. The central event in the 'intrinsic' pathway is the mitochondrial outer membrane permeabilization (MOMP), which leads to the release of cytochrome c. These two pathways converge at the level of effector caspases, such as caspase-3 and caspase-7. The third major pathway is initiated by the constituents of cytotoxic granules (e.g. Perforin and Granzyme B) that are released by CTLs (cytotoxic T-cells) and NK (natural killer) cells. Granzyme B, similarly to the caspases, cleaves its substrates after aspartic acid residues, suggesting that this protease has the ability to activate members of the caspase family directly. It is the balance between the pro-apoptotic and anti-apoptotic signals that eventually determines whether cells will undergo apoptosis, survive or proliferate. TNF family of ligands activates anti-apoptotic or cell-survival signals as well as apoptotic signals. NGF and Interleukin-3 promotes the survival, proliferation and differentiation of neurons or hematopoietic cells, respectively. Withdrawal of these growth factors leads to cell death, as described above.

Related pathways
- MAPK signaling pathway; Calcium signaling pathway; NF-kappa B signaling pathway; p53 signaling pathway; Protein processing in endoplasmic reticulum; PI3K-Akt signaling pathway; Natural killer cell mediated cytotoxicity; TNF signaling pathway
